A KEGG organism pathway
Organism: Pseudanabaena sp. ABRG5-3 (Prokaryotes > Bacteria > Cyanobacteriota > Pseudanabaena)
Derived from the reference map by orthology, which does not show that the pathway is active here.

Reactions
- L-Aspartate => 4-Phospho-L-aspartate. ATP + L-Aspartate <=> ADP + 4-Phospho-L-aspartate (R00480, EC 2.7.2.4). Catalysed by aspartate kinase: lysC (ABRG53_1393).
- Sulfate => Adenylyl sulfate. ATP + Sulfate <=> Diphosphate + Adenylyl sulfate (R00529, EC 2.7.7.4). Catalysed by sulfate adenylyltransferase: sat (ABRG53_0289).
- Pyruvate + L-Aspartate 4-semialdehyde => (2S,4S)-4-Hydroxy-2,3,4,5-tetrahydrodipicolinate. L-Aspartate 4-semialdehyde + Pyruvate <=> (2S,4S)-4-Hydroxy-2,3,4,5-tetrahydrodipicolinate + H2O (R10147, EC 4.3.3.7). Catalysed by 4-hydroxy-tetrahydrodipicolinate synthase: dapA (ABRG53_1012).
- (2S,4S)-4-Hydroxy-2,3,4,5-tetrahydrodipicolinate => 2,3,4,5-Tetrahydrodipicolinate. 2,3,4,5-Tetrahydrodipicolinate + NAD+ + H2O <=> (2S,4S)-4-Hydroxy-2,3,4,5-tetrahydrodipicolinate + NADH + H+ (R04198, EC 1.17.1.8). Catalysed by 4-hydroxy-tetrahydrodipicolinate reductase: dapB (ABRG53_1792).
- (2S,4S)-4-Hydroxy-2,3,4,5-tetrahydrodipicolinate => 2,3,4,5-Tetrahydrodipicolinate. 2,3,4,5-Tetrahydrodipicolinate + NADP+ + H2O <=> (2S,4S)-4-Hydroxy-2,3,4,5-tetrahydrodipicolinate + NADPH + H+ (R04199, EC 1.17.1.8). Catalysed by 4-hydroxy-tetrahydrodipicolinate reductase: dapB.
- (S)-4-Hydroxymandelate => 4-Hydroxyphenylglyoxylate. (S)-4-Hydroxymandelate + Oxygen <=> 4-Hydroxyphenylglyoxylate + Hydrogen peroxide (R06633, EC 1.1.3.46). Catalysed by 4-hydroxymandelate oxidase: ABRG53_a068, ABRG53_a072.

Other genes on the map
- asd (ABRG53_1013): aspartate semialdehyde dehydrogenase [K00133; EC 1.2.1.11]

The pathway described above: Monobactam biosynthesis - Pseudanabaena sp. ABRG5-3
KEGG pathway pser00261
Class: Metabolism > Biosynthesis of other secondary metabolites

Monobactams are beta-lactam antibiotics containing a monocyclic beta-lactam nucleus, which is structurally different from penicillin and cephalosporin core structures with another fused ring. This diagram shows biosynthesis of nocardicin A, a naturally occurring monobactam, via the pentapeptide formed by condensation of L-4-hydroxyphenylglycine (L-pHPG), L-arginine and L-serine. Other naturally occurring monobactams are also shown but the biosynthetic pathway is not yet fully characterized. Sulfazecin and other 3-aminomonobactamic acid derivatives are derived from serine or threonine, and tabtoxinine-beta-lactam is a phytotoxin. Aztreonam, a synthetic monobactam originally isolated as SQ 26,180 from Chromobacterium violaceum, is the first clinically used monobactam.
